Organism: Calidifontibacter indicus. Proteins placed by automatic annotation (unreviewed entries).

Sub-pathway: CDP-diacylglycerol from sn-glycerol 3-phosphate
Step 3 of 3: phosphatidate cytidylyltransferase (EC 2.7.7.41). Genes: DFJ65_1699 (A0A3D9UXI2)
  a 1,2-diacyl-sn-glycero-3-phosphate + CTP + H(+) = a CDP-1,2-diacyl-sn-glycerol + diphosphate [RHEA:16229]

Pathway: CDP-diacylglycerol biosynthesis (phospholipid metabolism) in Calidifontibacter indicus.
